NAD(+) biosynthesis in Peptoniphilus lacrimalis 315-B

Class: Cofactor biosynthesis. Proteins placed by automatic annotation (unreviewed entries).

Sub-pathway: iminoaspartate from L-aspartate (oxidase route)
Step 1 of 1: L-aspartate oxidase (EC 1.4.3.16). Genes: HMPREF0628_1265 (D1VT86)
  L-aspartate + O2 = iminosuccinate + H2O2 [RHEA:25876]

Sub-pathway: nicotinate D-ribonucleotide from nicotinate
Step 1 of 1: nicotinate phosphoribosyltransferase (EC 6.3.4.21). Genes: pncB (HMPREF0628_1178, D1VRT5)
  5-phospho-alpha-D-ribose 1-diphosphate + nicotinate + ATP + H2O = nicotinate beta-D-ribonucleotide + ADP + phosphate + diphosphate [RHEA:36163]

Sub-pathway: nicotinate D-ribonucleotide from quinolinate
Step 1 of 1: nicotinate-nucleotide diphosphorylase (carboxylating) (EC 2.4.2.19). Genes: nadC (HMPREF0628_1266, D1VT87)
  nicotinate beta-D-ribonucleotide + CO2 + diphosphate = quinolinate + 5-phospho-alpha-D-ribose 1-diphosphate + 2 H(+) [RHEA:12733]

Sub-pathway: deamido-NAD(+) from nicotinate D-ribonucleotide
Step 1 of 1: nicotinate-nucleotide adenylyltransferase (EC 2.7.7.18). Genes: nadD (HMPREF0628_0534, D1VUN3)
  nicotinate beta-D-ribonucleotide + ATP + H(+) = deamido-NAD(+) + diphosphate [RHEA:22860]

Sub-pathway: NAD(+) from deamido-NAD(+) (ammonia route)
Step 1 of 1: NAD(+) synthase (EC 6.3.1.5). Genes: nadE (HMPREF0628_0350, D1VRQ7)
  deamido-NAD(+) + NH4(+) + ATP = AMP + diphosphate + NAD(+) + H(+) [RHEA:21188]

Not placed at a step:
Other members. Genes: nadA (HMPREF0628_1264, D1VT85)
